Pathway: Glyoxylate and dicarboxylate metabolism - Streptomyces aureoverticillatus
KEGG pathway saov00630
Organism: Streptomyces aureoverticillatus (Prokaryotes > Bacteria > Actinomycetota > Streptomyces)
Derived from the reference map by orthology, which does not show that the pathway is active here.
Class: Metabolism > Carbohydrate metabolism

Glyoxylate cycle (module M00012, complete in this genome)
1) Acetyl-CoA + Oxaloacetate <=> Citrate. Citrate + CoA <=> Acetyl-CoA + H2O + Oxaloacetate (R00351, EC 2.3.3.1, 2.3.3.5). Catalysed by citrate synthase: G3H79_24375, G3H79_37765, G3H79_08505, G3H79_08510, G3H79_20735.
2) Citrate <=> cis-Aconitate. Citrate <=> cis-Aconitate + H2O (R01325, EC 4.2.1.3). Catalysed by aconitate hydratase: acnA (G3H79_07940).
3) cis-Aconitate <=> Isocitrate. Isocitrate <=> cis-Aconitate + H2O (R01900, EC 4.2.1.3). Catalysed by aconitate hydratase: acnA.
4) Isocitrate => Glyoxylate. Isocitrate <=> Succinate + Glyoxylate (R00479, EC 4.1.3.1). Catalysed by isocitrate/methylisocitrate lyase: aceA (G3H79_37620).
5) Acetyl-CoA + Glyoxylate <=> (S)-Malate. (S)-Malate + CoA <=> Acetyl-CoA + H2O + Glyoxylate (R00472, EC 2.3.3.9). Catalysed by malate synthase: G3H79_37615, G3H79_06445.
6) (S)-Malate <=> Oxaloacetate. (S)-Malate + NAD+ <=> Oxaloacetate + NADH + H+ (R00342, EC 1.1.1.37). Catalysed by malate dehydrogenase: G3H79_13955.

Propanoyl-CoA metabolism, propanoyl-CoA => succinyl-CoA (module M00741, complete in this genome)
1) Propanoyl-CoA => (S)-Methylmalonyl-CoA. ATP + Propanoyl-CoA + HCO3- <=> ADP + Orthophosphate + (S)-Methylmalonyl-CoA (R01859, EC 6.4.1.3). Catalysed by acetyl-CoA/propionyl-CoA/long-chain acyl-CoA carboxylase, biotin carboxylase, biotin carboxyl carrier protein: G3H79_13180; propionyl-CoA/long-chain acyl-CoA carboxylase carboxyl transferase subunit: G3H79_13160; acyl-CoA carboxylase epsilon subunit: G3H79_13165.
2) (S)-Methylmalonyl-CoA => (R)-Methylmalonyl-CoA. (R)-Methylmalonyl-CoA <=> (S)-Methylmalonyl-CoA (R02765, EC 5.1.99.1). Catalysed by methylmalonyl-CoA/ethylmalonyl-CoA epimerase: mce (G3H79_11010).
3) (R)-Methylmalonyl-CoA <=> Succinyl-CoA (R00833, EC 5.4.99.2). Catalysed by methylmalonyl-CoA mutase: scpA (G3H79_32600), mutA (G3H79_32605).

Photorespiration (module M00532, partly present)
1) D-Ribulose 1,5-bisphosphate => 2-Phosphoglycolate + 3-Phospho-D-glycerate. Reaction R03140. No gene is listed for this step.
2) 2-Phosphoglycolate => Glycolate. 2-Phosphoglycolate + H2O <=> Glycolate + Orthophosphate (R01334, EC 3.1.3.18). Catalysed by phosphoglycolate phosphatase: G3H79_20455.
3) Glycolate + Oxygen <=> Glyoxylate + Hydrogen peroxide (R00475, EC 1.1.3.15). Catalysed by glycolate dehydrogenase FAD-linked subunit: G3H79_23180.
4) Hydrogen peroxide => Oxygen. 2 Hydrogen peroxide <=> Oxygen + 2 H2O (R00009, EC 1.11.1.6). Catalysed by catalase: G3H79_06635, G3H79_11815, G3H79_12580.
5) From the product of step 3: Glyoxylate + L-Glutamate => 2-Oxoglutarate + Glycine. Glycine + 2-Oxoglutarate <=> Glyoxylate + L-Glutamate (R00372, EC 2.6.1.44). Catalysed by alanine-glyoxylate transaminase / serine-glyoxylate transaminase / serine-pyruvate transaminase: G3H79_33630.
* Alternative to step 5: Glyoxylate => Glycine. L-Alanine + Glyoxylate <=> Pyruvate + Glycine (R00369, EC 2.6.1.44). Catalysed by alanine-glyoxylate transaminase / serine-glyoxylate transaminase / serine-pyruvate transaminase: G3H79_33630.
6) Glycine => L-Serine. 5,10-Methylenetetrahydrofolate + Glycine + H2O <=> Tetrahydrofolate + L-Serine (R00945, EC 2.1.2.1). Catalysed by glycine hydroxymethyltransferase: G3H79_10470, G3H79_11190, G3H79_13750.
7) L-Serine + Glyoxylate <=> Hydroxypyruvate + Glycine (R00588, EC 2.6.1.45). Catalysed by alanine-glyoxylate transaminase / serine-glyoxylate transaminase / serine-pyruvate transaminase: G3H79_33630.
8) Hydroxypyruvate => D-Glycerate. Reaction R01388 or R01392. No gene is listed for this step.
9) D-Glycerate => 3-Phospho-D-glycerate. Reaction R01514. No gene is listed for this step.
10) From the product of step 7: Glycine => Ammonia. Glycine + Tetrahydrofolate + NAD+ <=> 5,10-Methylenetetrahydrofolate + Ammonia + CO2 + NADH + H+ (R01221, EC 1.4.1.27). Catalysed by glycine cleavage system P protein (glycine dehydrogenase): gcvP (G3H79_31970); dihydrolipoyl dehydrogenase: lpdA (G3H79_27155), lpdA (G3H79_33075); glycine cleavage system T protein (aminomethyltransferase): gcvT (G3H79_10460); glycine cleavage system H protein: gcvH (G3H79_10465).

Further reactions
* Acetyl-CoA => Acetoacetyl-CoA. 2 Acetyl-CoA <=> CoA + Acetoacetyl-CoA (R00238, EC 2.3.1.16, 2.3.1.9). Catalysed by acetyl-CoA C-acetyltransferase: G3H79_26270, G3H79_34990, G3H79_04770, G3H79_05005, G3H79_11005, G3H79_22065.
* (2S)-Ethylmalonyl-CoA <=> (2R)-Ethylmalonyl-CoA (R09979, EC 5.1.99.1). Catalysed by methylmalonyl-CoA/ethylmalonyl-CoA epimerase: mce.
* (2R)-Ethylmalonyl-CoA <=> (2S)-Methylsuccinyl-CoA (R09292, EC 5.4.99.63). Catalysed by ethylmalonyl-CoA mutase: G3H79_06005.
* Glyoxylate => 2-Hydroxy-3-oxopropanoate. 2 Glyoxylate <=> 2-Hydroxy-3-oxopropanoate + CO2 (R00013, EC 4.1.1.47). Catalysed by tartronate-semialdehyde synthase: gcl (G3H79_06650).
* Formate <=> CO2. Formate + NAD+ <=> H+ + CO2 + NADH (R00519, EC 1.17.1.9). Catalysed by formate dehydrogenase subunit gamma: G3H79_30235.
* Formyl-CoA => Oxalyl-CoA + Formate. Formyl-CoA + Oxalate <=> Formate + Oxalyl-CoA (R07290, EC 2.8.3.16). Catalysed by formyl-CoA transferase: frc (G3H79_05265).
* 2-Oxoglutarate + Glyoxylate => 2-Hydroxy-3-oxoadipate. 2-Hydroxy-3-oxoadipate + CO2 <=> 2-Oxoglutarate + Glyoxylate (R00474, EC 2.2.1.5). Catalysed by multifunctional 2-oxoglutarate metabolism enzyme: G3H79_11450.
* Glycolate => Glyoxylate. Glycolate + Acceptor <=> Glyoxylate + Reduced acceptor (R00476, EC 1.1.99.14). Catalysed by glycolate dehydrogenase FAD-linked subunit: G3H79_23180.
* L-Glutamate => L-Glutamine. ATP + L-Glutamate + Ammonia <=> ADP + Orthophosphate + L-Glutamine (R00253, EC 6.3.1.2). Catalysed by glutamine synthetase: G3H79_26850, G3H79_26970, glnA (G3H79_27055), G3H79_30650.
* Hydroxypyruvate <=> 2-Hydroxy-3-oxopropanoate (R01394, EC 5.3.1.22). Catalysed by hydroxypyruvate isomerase: G3H79_06625.
* D-Glycerate <=> 2-Hydroxy-3-oxopropanoate. D-Glycerate + NAD+ <=> 2-Hydroxy-3-oxopropanoate + NADH + H+ (R01745, EC 1.1.1.60). Catalysed by 2-hydroxy-3-oxopropionate reductase: G3H79_06630.
* D-Glycerate <=> 2-Hydroxy-3-oxopropanoate. D-Glycerate + NADP+ <=> 2-Hydroxy-3-oxopropanoate + NADPH + H+ (R01747, EC 1.1.1.60). Catalysed by 2-hydroxy-3-oxopropionate reductase: G3H79_06630.
* D-Glycerate => 2-Phospho-D-glycerate. D-Glycerate + ATP <=> 2-Phospho-D-glycerate + ADP (R08572, EC 2.7.1.165). Catalysed by glycerate 2-kinase: G3H79_27335, G3H79_06035.
* Acetate => Acetyl-CoA. ATP + Acetate + CoA <=> AMP + Diphosphate + Acetyl-CoA (R00235, EC 6.2.1.1). Catalysed by acetyl-CoA synthetase: G3H79_06665, acs (G3H79_16575).
* 4-Hydroxy-2-oxoglutarate <=> Pyruvate + Glyoxylate (R00470, EC 4.1.3.42). Catalysed by 2-dehydro-3-deoxyphosphogluconate aldolase / (4S)-4-hydroxy-2-oxoglutarate aldolase: G3H79_26110, eda (G3H79_26475).
* N-Formylderivatives => Formate. 10-Formyltetrahydrofolate + H2O <=> Formate + Tetrahydrofolate (R00944, EC 3.5.1.10). Catalysed by formyltetrahydrofolate deformylase: purU (G3H79_20845).
* meso-Tartaric acid <=> 2-Hydroxy-3-oxosuccinate. meso-Tartaric acid + NAD+ <=> 2-Hydroxy-3-oxosuccinate + NADH + H+ (R02545, EC 1.1.1.93). Catalysed by tartrate dehydrogenase/decarboxylase / D-malate dehydrogenase: G3H79_02105.
* (R,R)-Tartaric acid <=> 2-Hydroxy-3-oxosuccinate. (R,R)-Tartaric acid + NAD+ <=> 2-Hydroxy-3-oxosuccinate + NADH + H+ (R06180, EC 1.1.1.93). Catalysed by tartrate dehydrogenase/decarboxylase / D-malate dehydrogenase: G3H79_02105.

Compounds on the reference map, across all species
Oxygen; CO2; Ammonia; Pyruvate; Acetyl-CoA; L-Glutamate; 2-Oxoglutarate; Hydrogen peroxide; Acetate; Oxaloacetate; Glycine; Succinate; Glyoxylate; Formate; L-Glutamine; L-Serine; Succinyl-CoA; Propanoyl-CoA; Glycerone phosphate; Butanoyl-CoA; (S)-Malate; Citrate; Glycolate; Hydroxypyruvate; 3-Phospho-D-glycerate; Oxalate; D-Glycerate; Glycolaldehyde; Isocitrate; Oxalyl-CoA; Acetoacetyl-CoA; cis-Aconitate; meso-Tartaric acid; 2-Phospho-D-glycerate; (S)-Methylmalonyl-CoA; Formyl-CoA; Crotonoyl-CoA; Pentanoyl-CoA; (R,R)-Tartaric acid; Dihydroxyfumarate; 2-Phosphoglycolate; 4-Hydroxy-2-oxoglutarate; 2-Hydroxy-3-oxopropanoate; D-Ribulose 1,5-bisphosphate; (R)-Methylmalonyl-CoA; Ethylene glycol; Mesaconate; 3-Ethylmalate; 3-Oxalomalate; 3-Propylmalate; Formyl phosphate; 2-Hydroxy-3-oxoadipate; 2-Hydroxy-3-oxosuccinate; trans-2,3-Epoxysuccinate; (R)-3-Hydroxybutanoyl-CoA; L-threo-3-Methylaspartate; L-Malyl-CoA; L-erythro-3-Methylmalyl-CoA; 2-Methylfumaryl-CoA; N-Formylderivatives; (2S)-Ethylmalonyl-CoA; (2S)-Methylsuccinyl-CoA; (2R)-Ethylmalonyl-CoA; D-Ribulose 1-phosphate

Modules complete in this genome
* Glyoxylate cycle (M00012)
* Propanoyl-CoA metabolism, propanoyl-CoA => succinyl-CoA (M00741)
* Glycine cleavage system (M00621)

Related pathways
* Glycolysis / Gluconeogenesis; Citrate cycle (TCA cycle); Pentose phosphate pathway; Ascorbate and aldarate metabolism; Fatty acid degradation; Purine metabolism; Alanine, aspartate and glutamate metabolism; Glycine, serine and threonine metabolism; Pyruvate metabolism; Carbon fixation by Calvin cycle; Vitamin B6 metabolism; Nitrogen metabolism
